Amino acid metabolism

Organism: Asparagus officinalis
Source: Plant Reactome R-AOF-2744343; GO: amino acid metabolic process (GO:0006520)

Inferred computationally, by protein orthology, from the curated rice pathway; names of forms and residue numbers follow that pathway's proteins.

Parent pathway: Metabolism and regulation
Sub-pathways:
- Citrulline-nitric oxide cycle
- Methionine salvage pathway
- S-adenosyl-L-methionine cycle
- S-methylmethionine cycle
- Amino acid biosynthesis
- Amino acid catabolism

Genes (sub-pathways included) (167): A4U43_C01F13070, A4U43_C01F26920, A4U43_C01F32020, A4U43_C02F11720, A4U43_C02F15540, A4U43_C02F20120, A4U43_C03F27960, A4U43_C03F2880, A4U43_C03F30650, A4U43_C03F30680, A4U43_C04F16750, A4U43_C04F24330, A4U43_C05F18740, A4U43_C05F23080, A4U43_C05F30290, A4U43_C05F4940, A4U43_C05F5150, A4U43_C06F12690, A4U43_C06F4890, A4U43_C07F16770, A4U43_C07F2630, A4U43_C07F33400, A4U43_C07F6720, A4U43_C07F8760, A4U43_C09F12150, A4U43_C09F6900, A4U43_C10F1970, LOC109819606, LOC109820384, LOC109820495, LOC109822646, LOC109823569, LOC109823729, LOC109823751, LOC109823820, LOC109823934, LOC109823952, LOC109824176, LOC109824330, LOC109824828, LOC109824930, LOC109824940, LOC109825221, LOC109825299, LOC109825677, LOC109825699, LOC109825924, LOC109826098, LOC109826109, LOC109826326, LOC109826935, LOC109826965, LOC109827898, LOC109828100, LOC109828298, LOC109828635, LOC109828907, LOC109828936, LOC109829794, LOC109829830, LOC109830182, LOC109830188, LOC109830203, LOC109830211, LOC109830236, LOC109830273, LOC109830306, LOC109830315, LOC109830525, LOC109830549, LOC109830638, LOC109830642, LOC109830672, LOC109831448, LOC109831772, LOC109831964, LOC109832239, LOC109832817, LOC109832931, LOC109832959, LOC109832995, LOC109833036, LOC109833087, LOC109833182, LOC109833558, LOC109833766, LOC109833793, LOC109833831, LOC109833833, LOC109834311, LOC109835212, LOC109835287, LOC109835787, LOC109836265, LOC109836358, LOC109836660, LOC109836869, LOC109837130, LOC109837744, LOC109837903, LOC109837941, LOC109837946, LOC109837994, LOC109838859, LOC109839190, LOC109839449, LOC109839484, LOC109839520, LOC109839548, LOC109839572, LOC109839655, LOC109839897, LOC109840623, LOC109840699, LOC109840747, LOC109840794, LOC109841028, LOC109841241, LOC109841295, LOC109841402, LOC109842039, LOC109842478, LOC109842751, LOC109842833, LOC109842938, LOC109842972, LOC109843241, LOC109843477, LOC109843548, LOC109843699, LOC109844033, LOC109844436, LOC109844517, LOC109844720, LOC109844832, LOC109844877, LOC109844992, LOC109845011, LOC109845021, LOC109845038, LOC109845060, LOC109846305, LOC109846573, LOC109846945, LOC109847118, LOC109847589, LOC109847618, LOC109847655, LOC109847764, LOC109847893, LOC109848014, LOC109848196, LOC109848210, LOC109848212, LOC109848233, LOC109848335, LOC109848398, LOC109848426, LOC109848448, LOC109848534, LOC109848597, LOC109848815, LOC109848969, LOC109849051, LOC109849064, LOC109850157, LOC109850381